GMP biosynthesis in Tripterygium wilfordii

Class: Purine metabolism. Proteins placed by automatic annotation (unreviewed entries).

Sub-pathway: GMP from XMP (L-Gln route)
Step 1 of 1: GMP synthase (glutamine-hydrolyzing) (EC 6.3.5.2). Genes: HS088_TW20G00374 (A0A7J7C778), HS088_TW15G00309 (A0A7J7CLI4)
  XMP + L-glutamine + ATP + H2O = GMP + L-glutamate + AMP + diphosphate + 2 H(+) [RHEA:11680]
